UDP-N-acetyl-alpha-D-glucosamine biosynthesis in Mycolicibacterium doricum

Class: Nucleotide-sugar biosynthesis. Proteins placed by automatic annotation (unreviewed entries).

Sub-pathway: UDP-N-acetyl-alpha-D-glucosamine from N-acetyl-alpha-D-glucosamine 1-phosphate
Step 1 of 1: UDP-N-acetylglucosamine diphosphorylase (EC 2.7.7.23); glucosamine-1-phosphate N-acetyltransferase (EC 2.3.1.157). Genes: glmU (AWC01_03245, A0A1X1TJP3)
  N-acetyl-alpha-D-glucosamine 1-phosphate + UTP + H(+) = UDP-N-acetyl-alpha-D-glucosamine + diphosphate [RHEA:13509]
  alpha-D-glucosamine 1-phosphate + acetyl-CoA = N-acetyl-alpha-D-glucosamine 1-phosphate + CoA + H(+) [RHEA:13725]
